Organism: Triticum aestivum

Inferred computationally, by protein orthology, from the curated rice pathway; names of forms and residue numbers follow that pathway's proteins.

Steps, following the curated links (steps without a link are placed after those that make their inputs):

Reaction 1: cystathionine beta-lyase
H2O + CYSTA → L-homocysteine + NH3 + PYR
Location: plastid stroma
Catalysed by: aminotransferase (LOC_OS11G35040.1) [cytosol]
Where:
  CYSTA = cystathionine
  PYR = pyruvate
  aminotransferase (LOC_OS11G35040.1) = any of Homologues of aminotransferase / tyrosine transaminase, Homologues of cystathionine gamma-synthase (LOC_OS06G07860.1)
  Homologues of aminotransferase / tyrosine transaminase = any of LOC123162344, LOC123147760, LOC123167180
  Homologues of cystathionine gamma-synthase (LOC_OS06G07860.1) = any of LOC123166424, LOC123160296, LOC123150324
Leads to: step 2, step 3

Reaction 2: 5-methyltetrahydropteroyltriglutamate--homocysteine S-methyltransferase
LHCYS + 5-methyltetrahydropteroyltri-L-glutamate → L-Met + tetrahydropteroyltri-L-glutamate
Location: cytosol
Catalysed by: Homologues of 5-methyltetrahydropteroyltriglutamate--homocysteine methyltransferase (LOC_OS12G42876.1), 5-methyltetrahydropteroyltriglutamate-homocysteine S-methyltransferase activity (EC 2.1.1.14)
Where:
  LHCYS = L-homocysteine
  5-methyltetrahydropteroyltri-L-glutamate = 5-methyltetrahydropteroyltri-L-glutamic acid
  L-Met = L-methionine zwitterion
  tetrahydropteroyltri-L-glutamate = tetrahydropteroyltri-L-glutamic acid
  Homologues of 5-methyltetrahydropteroyltriglutamate--homocysteine methyltransferase (LOC_OS12G42876.1) = any of TraesCS5B02G022800, TraesCS5D02G031300, TraesCS5A02G024900
Follows, from another pathway: Adenosylhomocysteinase
Leads on, in another pathway, to: Methionine adenosyltransferase

Reaction 3: S-methyl-L-methionine+L-homocysteine->L-methionine
LHCYS + SMM → L-Met
Location: cytosol
Catalysed by: homocysteine S-methyltransferase, S-adenosylmethionine-homocysteine S-methyltransferase activity (EC 2.1.1.10)
Where:
  SMM = S-methyl-L-methionine zwitterion
  homocysteine S-methyltransferase = any of Homologues of homocysteine S-methyltransferase protein (LOC_OS03G12110.1), Homologues of homocysteine S-methyltransferase protein (LOC_OS12G41390.1)
  Homologues of homocysteine S-methyltransferase protein (LOC_OS03G12110.1) = any of LOC123098214, LOC123092940, LOC123085147
  Homologues of homocysteine S-methyltransferase protein (LOC_OS12G41390.1) = any of LOC123102264, LOC123110477, LOC123119451
Follows, from another pathway: Methionine S-methyltransferase
Leads on, in another pathway, to: Methionine S-methyltransferase

Reaction 4: homoserine kinase
homoserine + ATP → O-phospho-L-homoserine + ADP
Location: plastid stroma
Catalysed by: Homologues of GHMP kinases ATP-binding protein (LOC_OS02G58510.1) [cytosol], homoserine kinase activity (EC 2.7.1.39)
Where:
  homoserine = L-homoserine
  Homologues of GHMP kinases ATP-binding protein (LOC_OS02G58510.1) = any of LOC123140137, LOC123129216, LOC123146368, TraesCS2D02G471400, LOC123190496, LOC123046795
Follows, from another pathway: homoserine dehydrogenase
Leads on, in another pathway, to: threonine synthase

Reaction 5: homocysteine S-methyltransferase
LHCYS + AdoMet → AdoHcy + L-Met
Location: cytosol
Catalysed by: homocysteine S-methyltransferase
Where:
  AdoMet = S-adenosyl-L-methionine zwitterion
  AdoHcy = S-adenosyl-L-homocysteine zwitterion

Members (21): LOC123046795, LOC123085147, LOC123092940, LOC123098214, LOC123102264, LOC123110477, LOC123119451, LOC123129216, LOC123140137, LOC123146368, LOC123147760, LOC123150324, LOC123160296, LOC123162344, LOC123166424, LOC123167180, LOC123190496, TraesCS2D02G471400, TraesCS5A02G024900, TraesCS5B02G022800, TraesCS5D02G031300

Pathway: Methionine biosynthesis II
Plant Reactome R-TAE-1119400; GO: L-methionine biosynthetic process (GO:0071265)

Part of: Amino acid biosynthesis